Siroheme biosynthesis in Calocera cornea HHB12733

Class: Porphyrin-containing compound metabolism. Proteins placed by automatic annotation (unreviewed entries).

Sub-pathway: sirohydrochlorin from precorrin-2
Step 1 of 1: precorrin-2 dehydrogenase (EC 1.3.1.76). Genes: CALCODRAFT_422986 (A0A165FR41)
  precorrin-2 + NAD(+) = sirohydrochlorin + NADH + 2 H(+) [RHEA:15613]
